Selenocysteinyl-tRNA(Sec) biosynthesis in Rhizobium sophoriradicis

Class: Aminoacyl-tRNA biosynthesis. Proteins placed by automatic annotation (unreviewed entries).

Sub-pathway: L-seryl-tRNA(Sec) from L-serine and tRNA(Sec)
Step 1 of 1: serine--tRNA ligase (EC 6.1.1.11). Genes: serS (CPT34_22380, A0A2A5KP25)
  tRNA(Ser) + L-serine + ATP = L-seryl-tRNA(Ser) + AMP + diphosphate + H(+) [RHEA:12292]
  tRNA(Sec) + L-serine + ATP = L-seryl-tRNA(Sec) + AMP + diphosphate + H(+) [RHEA:42580]
